Folate transport and metabolism - Bacillus albus
KEGG pathway balu04981
Organism: Bacillus albus (Prokaryotes > Bacteria > Bacilli > Bacillus)
Projected from a reference pathway through KEGG orthologs, so not all of it need apply to this organism.
Class: Organismal Systems > Digestive system

[Genes]
- QRY64_24245: 5-formyltetrahydrofolate cyclo-ligase [K01934; EC 6.3.3.2]
- dfrA (QRY64_13485): dihydrofolate reductase [K00287; EC 1.5.1.3]
- glyA (QRY64_29355): serine hydroxymethyltransferase [K00600; EC 2.1.2.1]
- thyA (QRY64_13480): thymidylate synthase [K00560; EC 2.1.1.45]
- mmuM (QRY64_01995): homocysteine S-methyltransferase [K00547; EC 2.1.1.10]
- metH (QRY64_24190): methionine synthase [K00548; EC 2.1.1.13]
